Pentose phosphate pathway in Pedobacter heparinus DSM 2366
Subsystem of EMBL GEMs Pedobacter heparinus DSM 2366, a genome-scale metabolic model of Pedobacter heparinus DSM 2366. It holds 11 reactions and 16 genes.
The model file names no subsystems; reactions are grouped by the subsystem or pathway that their identifiers have in BiGG, VMH, KEGG or MetaCyc, so a group may be only a fragment of its pathway.

1. 2-dehydro-3-deoxy-phosphogluconate aldolase, EC 4.1.2.55
   2-Dehydro-3-deoxy-D-gluconate 6-phosphate -> Glyceraldehyde 3-phosphate + Pyruvate  (cytosol)
   Genes: WP_015808082.1

2. Transaldolase, EC 2.2.1.2
   Glyceraldehyde 3-phosphate + Sedoheptulose 7-phosphate <-> D-Erythrose 4-phosphate + D-Fructose 6-phosphate  (cytosol)
   Genes: WP_015807947.1

3. Sedoheptulose 1,7-bisphosphate D-glyceraldehyde-3-phosphate-lyase, EC 4.1.2.13
   Sedoheptulose 1,7-bisphosphate <-> Dihydroxyacetone phosphate + D-Erythrose 4-phosphate  (cytosol)
   Genes: WP_012781573.1

4. Transketolase, EC 2.2.1.1
   D-Erythrose 4-phosphate + D-Xylulose 5-phosphate <-> D-Fructose 6-phosphate + Glyceraldehyde 3-phosphate  (cytosol)
   Genes: (WP_012781039.1 and WP_012781040.1) or (WP_015808609.1 and WP_015808610.1)

5. Transketolase, EC 2.2.1.1
   Alpha-D-Ribose 5-phosphate + D-Xylulose 5-phosphate <-> Glyceraldehyde 3-phosphate + Sedoheptulose 7-phosphate  (cytosol)
   Genes: (WP_012781039.1 and WP_012781040.1) or (WP_015808609.1 and WP_015808610.1)

6. Phosphofructokinase (s7p), EC 2.7.1.11
   ATP + Sedoheptulose 7-phosphate -> ADP + H+ + Sedoheptulose 1,7-bisphosphate  (cytosol)
   Genes: WP_012780213.1

7. Glucose 6-phosphate dehydrogenase, EC 1.1.1.49
   D-Glucose 6-phosphate + NADP+ <-> 6-phospho-D-glucono-1,5-lactone + H+ + NADPH  (cytosol)
   Genes: WP_015807500.1

8. 6-phosphogluconolactonase, EC 3.1.1.31
   6-phospho-D-glucono-1,5-lactone + H2O -> 6-Phospho-D-gluconate + H+  (cytosol)
   Genes: WP_012780674.1 or WP_015807499.1

9. Phosphogluconate dehydrogenase, EC 1.1.1.44
   6-Phospho-D-gluconate + NADP+ -> CO2 + NADPH + D-Ribulose 5-phosphate  (cytosol)
   Genes: WP_015807501.1 or WP_015808220.1

10. Ribulose 5-phosphate 3-epimerase, EC 5.1.3.1
   D-Ribulose 5-phosphate <-> D-Xylulose 5-phosphate  (cytosol)
   Genes: WP_015807677.1

11. Ribose-5-phosphate isomerase, EC 5.3.1.6
   Alpha-D-Ribose 5-phosphate <-> D-Ribulose 5-phosphate  (cytosol)
   Genes: WP_015808266.1 or WP_015809621.1